Disease: age related macular degeneration 11
Species: Mus musculus
Database: Rat Genome Database disease ontology annotations
Description: An age related macular degeneration conferred by variation in the CST3 gene on chromosome 20p11.
Identifier: DOID:0110023
Synonyms: ARMD11
Parent terms: is a age related macular degeneration
Evidence codes: ISO sequence orthology

Genes annotated directly (1):
- Cst3 (cystatin C): ISO from CTD; ISO from OMIM; ISO from ClinVar PMID:25741868
